One subsystem of EMBL GEMs Roseospirillum parvum 930I, a genome-scale metabolic model of Roseospirillum parvum 930I: 5 reactions and 2 genes.
The model file names no subsystems; reactions are grouped by the subsystem or pathway that their identifiers have in BiGG, VMH, KEGG or MetaCyc, so a group may be only a fragment of its pathway.

1. 3-hydroxyacyl-CoA dehydratase (3-hydroxyisobutyryl-CoA) (mitochondria), EC 4.2.1.17
   H2O + 2-Methylprop-2-enoyl-CoA → (S)-3-Hydroxyisobutyryl-CoA  (cytosol)

2. 2 Methylprop 2 enoyl CoA  2 Methylbut 2 enoyl CoA, EC 4.2.1.17
   H2O + Trans-2-Methylbut-2-enoyl-CoA ⇌ (S)-3-Hydroxy-2-methylbutyryl-CoA  (cytosol)
   Genes: WP_092614018.1

3. 3 hydroxyacyl CoA dehydrogenase  2 Methylacetoacetyl CoA, EC 1.1.1.35
   Nicotinamide adenine dinucleotide + (S)-3-Hydroxy-2-methylbutyryl-CoA ⇌ H+ + Nicotinamide adenine dinucleotide - reduced + 2-Methyl-3-acetoacetyl-CoA  (cytosol)

4. 2-Methylacetyl-CoA thiolase, EC 2.3.1.9
   Coenzyme A + 2-Methyl-3-acetoacetyl-CoA → Acetyl-CoA + Propanoyl-CoA  (cytosol)
   Genes: WP_092616714.1

5. 2-oxoisovalerate dehydrogenase (acylating; 3-methyl-2-oxopentanoate), EC 1.2.1.25
   (S)-3-Methyl-2-oxopentanoate + Coenzyme A + Nicotinamide adenine dinucleotide → CO2 + Nicotinamide adenine dinucleotide - reduced + 2-Methylbutanoyl-CoA  (cytosol)

Subsystem: Valine, leucine and isoleucine degradation